A KEGG organism pathway
Organism: Photorhabdus thracensis (Prokaryotes > Bacteria > Enterobacteria > Photorhabdus)
The steps and any description are KEGG's general ones. This genome's genes are matched to them by orthology.

Interactions and regulation (reference wiring, genes placed by orthology):
  Key: -> activation, -| inhibition, => induced expression, =| repressed expression, --- binding, -+- dissociation, ..> indirect effect, -/- lost interaction, ... state change.
  Sulfate/Thiosulfate is linked to the complex of VY86_00670 [cysA] + cysW + VY86_00680 [cysU] + VY86_00685 [cysP] (relation type not given)
  Orthophosphate is linked to the complex of VY86_09015 [pstB] + pstA + pstC + VY86_09000 [pstS] (relation type not given)
  L-Arginine is linked to the complex of VY86_15605 [artP] + VY86_15595 [artQ] + artM + VY86_15600 [artI] (relation type not given)
  L-Glutamate/L-Aspartate is linked to the complex of artP + VY86_01270 [gltJ] + VY86_01275 [gltK] + VY86_01265 [gltI] (relation type not given)
  Thiamine is linked to the complex of thiQ + thiP + tbpA (relation type not given)
  Fe3+ is linked to the complex of fbpC + VY86_04150 [afuB] + VY86_04155 [afuA] (relation type not given)
  Molybdate is linked to the complex of VY86_15115 [modF] + modC + modB + modA (relation type not given)
  L-Cystine is linked to the complex of VY86_10600 [tcyC] + VY86_10605 [tcyB] + VY86_10595 [tcyA]/VY86_10610 [tcyA] (relation type not given)
  Lipoprotein is linked to the complex of lolD + VY86_17235 [lolC_E_F]/VY86_17245 [lolC_E_F] (relation type not given)
  Lipopolysaccharide is linked to the complex of VY86_13245 [lptB] + VY86_10640 [lptG] + VY86_10635 [lptF] (relation type not given)
  Maltose/Maltodextrin is linked to the complex of VY86_05825 [malK] + malG + malF + malE (relation type not given)
  Betaine/Choline/L-Proline is linked to the complex of VY86_01395 [proV] + VY86_01400 [proW] + proX (relation type not given)
  Galactose oligosaccharide/Cyclomaltodextrin/Maltodextrin is linked to VY86_05825 [malK] (relation type not given)
  L-Valine/L-Leucine/L-Isoleucine is linked to the complex of livF + livG + livM + VY86_12975 [livH] + VY86_12970 [livK] (relation type not given)
  Mannitol/D-Sorbitol is linked to VY86_05825 [malK] (relation type not given)
  D-Methionine is linked to the complex of metN + VY86_04245 [metI] + metQ (relation type not given)
  Oligopeptide is linked to the complex of VY86_18990 [oppF] + oppD + VY86_18980 [oppC] + oppB + VY86_18660 [oppA] group (VY86_18660 [oppA], VY86_18965 [oppA], VY86_18970 [oppA], VY86_19520 [oppA]) (relation type not given)
  Dipeptide/Heme/5-Aminolevulinate is linked to the complex of dppF + dppD + VY86_09520 [dppC] + VY86_09515 [dppB] + VY86_09510 [dppA] (relation type not given)
  alpha,alpha-Trehalose/Maltose is linked to VY86_05825 [malK] (relation type not given)
  Phospholipid is linked to the complex of VY86_13275 [mlaF] + VY86_13280 [mlaE] + VY86_13290 [mlaC] + VY86_13285 [mlaD] + VY86_13295 [mlaB] (relation type not given)
  Vitamin B12 is linked to the complex of VY86_18195 [btuD] + VY86_18190 [btuC] + VY86_03825 [btuF] (relation type not given)
  Coelichelin/Fe-enterobactin is linked to the complex of VY86_02600 [fepB] + VY86_02595 [fepD] + fecE + VY86_02590 [fepG] (relation type not given)
  Zinc cation is linked to the complex of znuC + znuB + znuA (relation type not given)
  Fe2+/Manganese is linked to the complex of VY86_18140 [sitB] + VY86_18130 [sitD] + VY86_18135 [sitC] + VY86_18145 [sitA] (relation type not given)
  AI-2/D-Ribose/D-Xylose is linked to the complex of VY86_08165 [rbsA] + rbsC + VY86_08175 [rbsB] (relation type not given)
  Cobalt ion is linked to the complex of VY86_16760 [cbiQ] + VY86_16750 [cbiM] + cbiO + VY86_16755 [cbiN] (relation type not given)
  Nickel is linked to the complex of VY86_16760 [cbiQ] + VY86_16750 [cbiM] + cbiO (relation type not given)
  Biotin is linked to the complex of VY86_02875 [bioN] + VY86_02870 [bioM] + VY86_02880 [bioY] (relation type not given)
  Biotin is linked to VY86_02880 [bioY] (relation type not given)

Genes:
  VY86_00685: thiosulfate transporter subunit [K02048]
  VY86_07220: sulfate transporter subunit [K23163]
  VY86_00680: sulfate/thiosulfate transporter subunit [K02046]
  cysW (VY86_00675): sulfate/thiosulfate transporter permease subunit [K02047]
  VY86_00670: sulfate/thiosulfate transporter subunit [K02045; EC 7.3.2.3]
  modA (VY86_15130): molybdate transporter [K02020]
  modB (VY86_15135): molybdate ABC transporter permease [K02018]
  modC (VY86_15140): molybdate transporter ATP-binding protein [K02017; EC 7.3.2.5]
  VY86_15115: molybdenum ABC transporter ATP-binding protein [K05776]
  VY86_04155: hypothetical protein [K02012]
  VY86_04150: iron ABC transporter permease [K02011]
  fbpC (VY86_04145): ferric transporter ATP-binding subunit [K02010; EC 7.2.2.7]
  tbpA (VY86_04805): thiamine ABC transporter substrate-binding protein [K02064]
  thiP (VY86_04810): thiamine ABC transporter permease [K02063]
  thiQ (VY86_04815): thiamine ABC transporter ATP-binding protein [K02062; EC 7.6.2.15]
  proX (VY86_01405): glycine/betaine ABC transporter substrate-binding protein [K02002]
  VY86_01400: glycine/betaine ABC transporter permease [K02001]
  VY86_01395: glycine/betaine ABC transporter ATP-binding protein [K02000; EC 7.6.2.9]
  malE (VY86_05820): sugar ABC transporter substrate-binding protein [K10108]
  malF (VY86_05815): maltose transporter membrane protein [K10109]
  malG (VY86_05810): maltose transporter permease [K10110]
  VY86_05825: maltose/maltodextrin transporter ATP-binding protein [K10111; EC 7.5.2.-]
  VY86_13290: ABC transporter substrate-binding protein [K07323]
  VY86_13285: phospholipid ABC transporter substrate-binding protein [K02067]
  VY86_13280: ABC transporter permease [K02066]
  VY86_13295: anti-sigma B factor antagonist [K07122]
  VY86_13275: ABC transporter ATP-binding protein [K02065]
  VY86_08175: D-ribose transporter subunit RbsB [K10439]
  rbsC (VY86_08170): ribose ABC transporter permease [K10440]
  VY86_08165: sugar ABC transporter ATP-binding protein [K10441; EC 7.5.2.7]
  VY86_08160: D-ribose pyranase [K06726; EC 5.4.99.62]
  VY86_09000: phosphate ABC transporter substrate-binding protein [K02040]
  pstC (VY86_09005): phosphate transporter permease subunit PstC [K02037]
  pstA (VY86_09010): phosphate transporter permease subunit PtsA [K02038]
  VY86_09015: phosphate ABC transporter ATP-binding protein [K02036; EC 7.3.2.1]
  VY86_15600: arginine ABC transporter substrate-binding protein [K09997]
  artM (VY86_15590): arginine transporter permease subunit ArtM [K09998]
  VY86_15595: arginine transporter permease subunit ArtQ [K09999]
  VY86_15605: arginine ABC transporter ATP-binding protein [K10000; EC 7.4.2.1]
  VY86_01265: amino acid transporter [K10001]
  VY86_01275: amino acid ABC transporter permease [K10002]
  VY86_01270: amino acid ABC transporter permease [K10003]
  artP (VY86_01280): arginine transporter ATP-binding subunit [K10004; EC 7.4.2.1]
  VY86_10595: amino acid ABC transporter substrate-binding protein [K02424]
  VY86_10610: amino acid ABC transporter substrate-binding protein [K02424]
  VY86_10605: cysteine ABC transporter permease [K10009]
  VY86_10600: ATP-binding protein [K10010; EC 7.4.2.1]
  VY86_12970: leucine ABC transporter substrate-binding protein [K01999]
  VY86_12975: branched-chain amino acid transporter permease subunit LivH [K01997]
  livM (VY86_12980): leucine/isoleucine/valine transporter permease subunit [K01998]
  livG (VY86_12985): leucine/isoleucine/valine transporter ATP-binding subunit [K01995]
  livF (VY86_12990): leucine/isoleucine/valine transporter ATP-binding subunit [K01996]
  metQ (VY86_04250): DL-methionine transporter substrate-binding subunit [K02073]
  VY86_04245: DL-methionine transporter permease subunit [K02072]
  metN (VY86_04240): DL-methionine transporter ATP-binding subunit [K02071]
  VY86_18660: peptide ABC transporter substrate-binding protein [K15580]
  VY86_18965: peptide ABC transporter substrate-binding protein [K15580]
  VY86_18970: peptide ABC transporter substrate-binding protein [K15580]
  VY86_19520: peptide ABC transporter substrate-binding protein [K15580]
  oppB (VY86_18975): oligopeptide transporter permease [K15581]
  VY86_18980: peptide ABC transporter permease [K15582]
  oppD (VY86_18985): oligopeptide transporter ATP-binding component [K15583]
  VY86_18990: peptide ABC transporter ATP-binding protein [K10823]
  VY86_09510: peptide ABC transporter substrate-binding protein [K12368]
  VY86_09515: peptide transporter [K12369]
  VY86_09520: peptide transporter [K12370]
  dppD (VY86_09525): peptide ABC transporter ATP-binding protein [K12371]
  dppF (VY86_09530): peptide ABC transporter ATP-binding protein [K12372]
  VY86_18615: ABC transporter substrate-binding protein [K19226]
  VY86_18610: peptide ABC transporter permease [K19227]
  VY86_18605: peptide ABC transporter permease [K19228]
  VY86_18600: peptide ABC transporter ATP-binding protein [K19229]
  VY86_18595: peptide ABC transporter ATP-binding protein [K19230]
  VY86_02600: antibiotic ABC transporter substrate-binding protein [K23185]
  VY86_02595: ABC transporter permease [K23186]
  VY86_02590: ABC transporter permease [K23187]
  fecE (VY86_02575): iron-dicitrate transporter ATP-binding subunit [K23188; EC 7.2.2.17, 7.2.2.-]
  VY86_03825: Vitamin B12-binding protein [K06858]
  VY86_18190: Vitamin B12 import system permease BtuC [K06073]
  VY86_18195: vitamin B12 ABC transporter ATPase [K06074; EC 7.6.2.8]
  znuA (VY86_20390): zinc ABC transporter substrate-binding protein [K09815]
  znuB (VY86_20400): high-affinity zinc transporter membrane component [K09816]
  znuC (VY86_20395): zinc ABC transporter ATPase [K09817; EC 7.2.2.20]
  VY86_18145: iron-binding protein [K11604]
  VY86_18135: membrane protein [K11605]
  VY86_18130: iron ABC transporter permease [K11606]
  VY86_18140: iron ABC transporter permease [K11607]
  VY86_16755: cobalamin biosynthesis protein CbiN [K02009]
  VY86_16750: cobalamin biosynthesis protein CbiM [K02007]
  VY86_16760: cobalamin biosynthesis protein CbiQ [K02008]
  cbiO (VY86_16765): cobalt transporter ATP-binding subunit [K02006]
  VY86_02880: biotin biosynthesis protein BioY [K03523]
  VY86_02875: cobalt ABC transporter permease [K16783]
  VY86_02870: cobalt ABC transporter ATP-binding protein [K16784; EC 7.6.2.-]
  VY86_17235: outer membrane-specific lipoprotein transporter subunit LolC [K09808]
  VY86_17245: outer membrane-specific lipoprotein transporter subunit LolE [K09808]
  lolD (VY86_17240): lipoprotein ABC transporter ATP-binding protein [K09810; EC 7.6.2.-]
  VY86_10635: lipopolysaccharide ABC transporter permease [K07091]
  VY86_10640: lipopolysaccharide ABC transporter permease [K11720]
  VY86_13245: sugar ABC transporter ATP-binding protein [K06861; EC 7.5.2.5]
  ftsX (VY86_12950): cell division protein FtsX [K09811]
  VY86_12945: cell division protein FtsE [K09812]
  VY86_04695: multidrug ABC transporter permease [K14698; EC 7.-.-.-]
  VY86_04690: sulfate ABC transporter permease [K14699; EC 7.-.-.-]
  VY86_15825: lipid transporter ATP-binding/permease [K11085; EC 7.5.2.6]
  VY86_02820: multidrug ABC transporter ATP-binding protein [K18889]
  VY86_02825: multidrug ABC transporter ATP-binding protein [K18890]
  VY86_04555: peptidase [K12536]
  VY86_15650: amino acid ABC transporter permease [K16012]
  VY86_15655: amino acid ABC transporter permease [K16013]
  VY86_15620: macrolide transporter [K05685; EC 7.6.2.-]
  VY86_04140: peptide ABC transporter ATP-binding protein [K06160]

The pathway described above: ABC transporters - Photorhabdus thracensis
KEGG pathway ptt02010
Class: Environmental Information Processing > Membrane transport
